Organism: Candidatus Macondimonas diazotrophica. Proteins placed by automatic annotation (unreviewed entries).

Sub-pathway: (R)-lactate from methylglyoxal
Step 1 of 2: lactoylglutathione lyase (EC 4.4.1.5). Genes: gloA (E4680_10280, A0A4Z0F708), gloA (E4680_06390, A0A4Z0F9W6)
  (R)-S-lactoylglutathione = methylglyoxal + glutathione [RHEA:19069]
Step 2 of 2: hydroxyacylglutathione hydrolase (EC 3.1.2.6). Genes: gloB (E4680_03105, A0A4Z0FC43)
  an S-(2-hydroxyacyl)glutathione + H2O = a 2-hydroxy carboxylate + glutathione + H(+) [RHEA:21864]

Pathway: methylglyoxal degradation (secondary metabolite metabolism) in Candidatus Macondimonas diazotrophica.
